Organism: Vitis vinifera
Source: GrapeCyc enzyme list, placed on PMN pathways by enzyme name (computationally predicted pathway/genome database)

Reactions in order:
1. L-serine + acetyl-CoA => O-acetyl-L-serine + coenzyme A (EC 2.3.1.30)
   enzyme: serine acetyltransferase, encoded by Vitvi10g00224, Vitvi19g00654, Vitvi11g01377, Vitvi04g01558
2. O-acetyl-L-serine + hydrogen sulfide => L-cysteine + acetate + H+ (EC 2.5.1.47)
   enzyme: O-acetylserine sulfhydrylase, encoded by Vitvi08g00071, Vitvi14g02645, Vitvi14g02647, Vitvi15g04031, Vitvi19g00666, Vitvi10g04622, Vitvi14g04165, Vitvi14g00404, Vitvi14g00405, Vitvi14g00406, Vitvi14g00407, Vitvi05g01624, Vitvi04g01589

Genes (17): Vitvi10g00224, Vitvi19g00654, Vitvi11g01377, Vitvi04g01558, Vitvi08g00071, Vitvi14g02645, Vitvi14g02647, Vitvi15g04031, Vitvi19g00666, Vitvi10g04622, Vitvi14g04165, Vitvi14g00404, Vitvi14g00405, Vitvi14g00406, Vitvi14g00407, Vitvi05g01624, Vitvi04g01589

The pathway described above is: L-cysteine biosynthesis I

Identifier: CYSTSYN-PWY
Pathway class: L-cysteine Biosynthesis
Linked pathways: L-cysteine -> L-methionine biosynthesis I; L-serine -> L-serine biosynthesis I
Evidence in the reference record: experimental

Summary (from the reference record of this pathway):
Cysteine biosynthesis represents the final step of sulfate assimilatory reduction and the sole entry point of reduced sulfur into an organic form in plants. Serine provides the amino acid backbone for cysteine synthesis which proceeds via the acetyl-activated intermediate O-acetylserine. Cysteine is not only a protein constituent, but a substrate for methionine biosynthesis, and a precursor for the synthesis of essential molecules such as glutathione, thiamine, biotin and coenzyme A. Both enzymes and the whole pathway occur in plastids, cytosol, and mitochondria. There are possible cross-talk and compensation of cysteine biosynthesis among the three subcellular locations[PMID 17293560]. Regulation mechanisms (reviewed in[PMID 16386330]): SAT activity limits the rate of cysteine formation. The cytosolic SAT isoforms are feedback inhibited by cysteine. In addition, SAT activity is regulated via the cysteine synthase complex (CSC) which consists of a dimmer of homotrimer SAT and a homodimer OAS-TL. By forming the complex, SAT becomes active whereas OAS-TL becomes inactive. When sulfide is in limited supply and OAS accumulates, it triggers the dissociation of the CSC complex. Thus SAT becomes inactive and consequently the consumption of serine and acetyl-CoA stops. The Arabidopsis genome contains five SAT genes and nine OAS-TL genes. SAT1, 3 and 5 are the predominantly expressed isoforms. The high Km of SAT2 and 4 suggests these two isoforms not likely important for cysteine biosynthesis in vivo[PMID 15579666]. OAS-TL A1, B and C are the three most expressed OAS-TL genes and the activities of the three isoforms have been characterized[PMID 10940562].
